LPS lipid A biosynthesis in Methylobacterium pseudosasicola

Class: Bacterial outer membrane biogenesis. Proteins placed by automatic annotation (unreviewed entries).

Member: glucosamine-1-phosphate N-acetyltransferase (EC 2.3.1.157); UDP-N-acetylglucosamine diphosphorylase (EC 2.7.7.23). Genes: glmU (SAMN05192568_101533, A0A1I4M0W7)
  alpha-D-glucosamine 1-phosphate + acetyl-CoA = N-acetyl-alpha-D-glucosamine 1-phosphate + CoA + H(+) [RHEA:13725]
  N-acetyl-alpha-D-glucosamine 1-phosphate + UTP + H(+) = UDP-N-acetyl-alpha-D-glucosamine + diphosphate [RHEA:13509]
Member: UDP-3-O-(3-hydroxymyristoyl)glucosamine N-acyltransferase (EC 2.3.1.191). Genes: lpxD (SAMN05192568_101613, A0A1I4M9R1)
  a UDP-3-O-[(3R)-3-hydroxyacyl]-alpha-D-glucosamine + a (3R)-hydroxyacyl-[ACP] = a UDP-2-N,3-O-bis[(3R)-3-hydroxyacyl]-alpha-D-glucosamine + holo-[ACP] + H(+) [RHEA:53836]
Member: lipid-A-disaccharide synthase (EC 2.4.1.182). Genes: lpxB (SAMN05192568_101617, A0A1I4MAK2)
  a lipid X + a UDP-2-N,3-O-bis[(3R)-3-hydroxyacyl]-alpha-D-glucosamine = a lipid A disaccharide + UDP + H(+) [RHEA:67828]
